DTTP biosynthesis in Mycolicibacterium brumae

Class: Pyrimidine metabolism. Proteins placed by automatic annotation (unreviewed entries).

Member: thymidylate synthase (EC 2.1.1.45). Genes: thyA (CQY22_018080, A0A2G5P4U9)
  dUMP + (6R)-5,10-methylene-5,6,7,8-tetrahydrofolate = 7,8-dihydrofolate + dTMP [RHEA:12104]
Member: thymidylate synthase (FAD) (EC 2.1.1.148). Genes: thyX (CQY22_018065, A0A2G5P4B9)
  dUMP + (6R)-5,10-methylene-5,6,7,8-tetrahydrofolate + NADPH + H(+) = dTMP + (6S)-5,6,7,8-tetrahydrofolate + NADP(+) [RHEA:29043]
